Organism: Bacteroides faecium. Proteins placed by automatic annotation (unreviewed entries).

Other members. Genes: BacF7301_07480 (A0A6H0KL34)

Pathway: Fe-Mo cofactor biosynthesis (cofactor biosynthesis) in Bacteroides faecium.
